# Protein biosynthesis > ribosome biogenesis > large ribosomal subunit (LSU) > LSU proteome > component RPL35

Organism: Lonicera japonica
Source: MapMan bin assignment (PLAZA 5.0)

Genes assigned to this bin (2):
- Lj1A161G65
- Lj8A91T62

Identifier: 17.1.2.1.35
Parent bin: Protein biosynthesis > ribosome biogenesis > large ribosomal subunit (LSU) > LSU proteome
